7,8-dihydroneopterin triphosphate biosynthesis in Flavobacterium chungangense

Class: Cofactor biosynthesis. Proteins placed by automatic annotation (unreviewed entries).

Sub-pathway: 7,8-dihydroneopterin triphosphate from GTP
Step 1 of 1: GTP cyclohydrolase I (EC 3.5.4.16). Genes: folE (FLACHUCJ7_03653, A0A6V6Z8P5)
  GTP + H2O = 7,8-dihydroneopterin 3'-triphosphate + formate + H(+) [RHEA:17473]
